CDP-diacylglycerol biosynthesis in Sesamum indicum

Class: Phospholipid metabolism. Proteins placed by automatic annotation (unreviewed entries).

Sub-pathway: CDP-diacylglycerol from sn-glycerol 3-phosphate
Step 1 of 3: glycerol-3-phosphate 1-O-acyltransferase (EC 2.3.1.15). Genes: LOC105155516 (A0A6I9SJI0)
  sn-glycerol 3-phosphate + an acyl-CoA = a 1-acyl-sn-glycero-3-phosphate + CoA [RHEA:15325]
Step 2 of 3: 1-acylglycerol-3-phosphate O-acyltransferase (EC 2.3.1.51). Genes: LOC105159207 (A0A6I9SV92), LOC105159729 (A0A6I9SWQ3), LOC105162530 (A0A6I9T4S6), LOC105163572 (A0A6I9THS5), LOC105169610 (A0A6I9TTX7)
  a 1-acyl-sn-glycero-3-phosphate + an acyl-CoA = a 1,2-diacyl-sn-glycero-3-phosphate + CoA [RHEA:19709]
Step 3 of 3: phosphatidate cytidylyltransferase (EC 2.7.7.41). Genes: LOC105158427 (A0A6I9ST68), LOC105171643 (A0A6I9U136), LOC105170987 (A0A6I9U1B6), LOC105174908 (A0A6I9U7V7)
  a 1,2-diacyl-sn-glycero-3-phosphate + CTP + H(+) = a CDP-1,2-diacyl-sn-glycerol + diphosphate [RHEA:16229]

Not placed at a step:
Other members. Genes: LOC105175906 (A0A6I9UAZ4)
